DTMP biosynthesis via salvage pathway in Halomonas urumqiensis

Class: Pyrimidine metabolism. Proteins placed by automatic annotation (unreviewed entries).

Sub-pathway: dTMP from thymine
Step 1 of 2: thymidine phosphorylase (EC 2.4.2.4); pyrimidine-nucleoside phosphorylase (EC 2.4.2.2). Genes: deoA (C1H70_16845, A0A2N7UDA4)
  thymidine + phosphate = 2-deoxy-alpha-D-ribose 1-phosphate + thymine [RHEA:16037]
